Organism: Actinomadura logoneensis. Proteins placed by automatic annotation (unreviewed entries).

Sub-pathway: D-alanine from L-alanine
Step 1 of 1: alanine racemase (EC 5.1.1.1). Genes: alr (DZF91_02560, A0A372JT07)
  L-alanine = D-alanine [RHEA:20249]

Pathway: D-alanine biosynthesis (amino-acid biosynthesis) in Actinomadura logoneensis.
